Cell cycle organisation > DNA replication > telomere replication > telomeric dsDNA-binding protein
Cucumis sativus L., MapMan bin assignment (PLAZA 5.0)

Identifier: 13.2.5.3
Parent bin: Cell cycle organisation > DNA replication > telomere replication

Genes assigned to this bin (8):
- CsaV3_7G034530
- CsaV3_7G002300
- CsaV3_6G013110
- CsaV3_6G016740
- CsaV3_6G039760
- CsaV3_1G013770
- CsaV3_5G008180
- CsaV3_1G034410
